# Glycolysis / Gluconeogenesis - Candidatus Riesia pediculicola
KEGG pathway rip00010
Organism: Candidatus Riesia pediculicola (Prokaryotes > Bacteria > Enterobacteria > Riesia)
Genes are placed on KEGG's reference pathway by orthology. The organism may not use every step.
Only part of this genome's gene assignments is listed here.
Class: Metabolism > Carbohydrate metabolism

Glycolysis is the process of converting glucose into pyruvate and generating small amounts of ATP (energy) and NADH (reducing power). It is a central pathway that produces important precursor metabolites: six-carbon compounds of glucose-6P and fructose-6P and three-carbon compounds of glycerone-P, glyceraldehyde-3P, glycerate-3P, phosphoenolpyruvate, and pyruvate. Acetyl-CoA, another important precursor metabolite, is produced by oxidative decarboxylation of pyruvate. When the enzyme genes of this pathway are examined in completely sequenced genomes, the reaction steps of three-carbon compounds from glycerone-P to pyruvate form a conserved core module, which is found in almost all organisms and which sometimes contains operon structures in bacterial genomes. Gluconeogenesis is a synthesis pathway of glucose from noncarbohydrate precursors. It is essentially a reversal of glycolysis with minor variations of alternative paths.

## Glycolysis, core module involving three-carbon compounds (module M00002, complete in this genome)
(1) Glycerone phosphate <=> D-Glyceraldehyde 3-phosphate. D-Glyceraldehyde 3-phosphate <=> Glycerone phosphate (R01015, EC 5.3.1.1). Catalysed by triosephosphate isomerase (TIM): tpiA (RIEPE_0382).
(2) D-Glyceraldehyde 3-phosphate <=> 3-Phospho-D-glyceroyl phosphate. D-Glyceraldehyde 3-phosphate + Orthophosphate + NAD+ <=> 3-Phospho-D-glyceroyl phosphate + NADH + H+ (R01061, EC 1.2.1.12). Catalysed by glyceraldehyde 3-phosphate dehydrogenase (phosphorylating): gap (RIEPE_0127).
(3) 3-Phospho-D-glyceroyl phosphate <=> 3-Phospho-D-glycerate. ATP + 3-Phospho-D-glycerate <=> ADP + 3-Phospho-D-glyceroyl phosphate (R01512, EC 2.7.2.3). Catalysed by phosphoglycerate kinase: pgk (RIEPE_0220).
(4) 3-Phospho-D-glycerate <=> 2-Phospho-D-glycerate. 2-Phospho-D-glycerate <=> 3-Phospho-D-glycerate (R01518, EC 5.4.2.11). Catalysed by 2,3-bisphosphoglycerate-dependent phosphoglycerate mutase: RIEPE_0237.
(5) 2-Phospho-D-glycerate <=> Phosphoenolpyruvate. 2-Phospho-D-glycerate <=> Phosphoenolpyruvate + H2O (R00658, EC 4.2.1.11). Catalysed by enolase 1/2/3: eno (RIEPE_0213).
(6) Phosphoenolpyruvate => Pyruvate. ATP + Pyruvate <=> ADP + Phosphoenolpyruvate (R00200, EC 2.7.1.40). Catalysed by pyruvate kinase: pyk (RIEPE_0132).

## Pyruvate oxidation, pyruvate => acetyl-CoA (module M00307, complete in this genome)
(1) Pyruvate + Thiamin diphosphate => 2-(alpha-Hydroxyethyl)thiamine diphosphate. Pyruvate + Thiamin diphosphate <=> 2-(alpha-Hydroxyethyl)thiamine diphosphate + CO2 (R00014, EC 1.2.4.1). Catalysed by pyruvate dehydrogenase E1 component: RIEPE_0113.
(2) 2-(alpha-Hydroxyethyl)thiamine diphosphate + Enzyme N6-(lipoyl)lysine <=> [Dihydrolipoyllysine-residue acetyltransferase] S-acetyldihydrolipoyllysine + Thiamin diphosphate (R03270, EC 1.2.4.1). Catalysed by pyruvate dehydrogenase E1 component: RIEPE_0113.
(3) [Dihydrolipoyllysine-residue acetyltransferase] S-acetyldihydrolipoyllysine <=> Acetyl-CoA + Enzyme N6-(dihydrolipoyl)lysine. Acetyl-CoA + Enzyme N6-(dihydrolipoyl)lysine <=> CoA + [Dihydrolipoyllysine-residue acetyltransferase] S-acetyldihydrolipoyllysine (R02569, EC 2.3.1.12). Catalysed by pyruvate dehydrogenase E2 component (dihydrolipoyllysine-residue acetyltransferase): RIEPE_0114.
  Alternative to steps 1-3: Pyruvate => Acetyl-CoA. Pyruvate + CoA + NAD+ <=> Acetyl-CoA + CO2 + NADH + H+ (R00209, EC 1.2.1.104). Catalysed by pyruvate dehydrogenase E1 component: RIEPE_0113; dihydrolipoyl dehydrogenase: lpdA (RIEPE_0116); pyruvate dehydrogenase E2 component (dihydrolipoyllysine-residue acetyltransferase): RIEPE_0114.
(4) Enzyme N6-(dihydrolipoyl)lysine <=> Enzyme N6-(lipoyl)lysine. Enzyme N6-(dihydrolipoyl)lysine + NAD+ <=> Enzyme N6-(lipoyl)lysine + NADH + H+ (R07618, EC 1.8.1.4). Catalysed by dihydrolipoyl dehydrogenase: lpdA.

## Glycolysis (Embden-Meyerhof pathway), glucose => pyruvate (module M00001, partly present)
(1) alpha-D-Glucose => alpha-D-Glucose 6-phosphate. Reaction R01786 or R02189 or R09085.
(2) alpha-D-Glucose 6-phosphate <=> D-Fructose 6-phosphate (R13199, EC 5.3.1.9). Catalysed by glucose-6-phosphate isomerase: pgi (RIEPE_0520).
(3) D-Fructose 6-phosphate => D-Fructose 1,6-bisphosphate. ATP + D-Fructose 6-phosphate <=> ADP + D-Fructose 1,6-bisphosphate (R00756, EC 2.7.1.11). Catalysed by 6-phosphofructokinase 1: pfkA (RIEPE_0034).
(4) D-Fructose 1,6-bisphosphate <=> Glycerone phosphate + D-Glyceraldehyde 3-phosphate (R01068, EC 4.1.2.13). Catalysed by fructose-bisphosphate aldolase, class II: fbaA (RIEPE_0221).
(5) Glycerone phosphate <=> D-Glyceraldehyde 3-phosphate. Reaction R01015 (tpiA), as in step 1 of module M00002.
(6) D-Glyceraldehyde 3-phosphate <=> 3-Phospho-D-glyceroyl phosphate. Reaction R01061 (gap), as in step 2 of module M00002.
(7) 3-Phospho-D-glyceroyl phosphate <=> 3-Phospho-D-glycerate. Reaction R01512 (pgk), as in step 3 of module M00002.
(8) 3-Phospho-D-glycerate <=> 2-Phospho-D-glycerate. Reaction R01518 (RIEPE_0237), as in step 4 of module M00002.
(9) 2-Phospho-D-glycerate <=> Phosphoenolpyruvate. Reaction R00658 (eno), as in step 5 of module M00002.
(10) Phosphoenolpyruvate => Pyruvate. Reaction R00200 (pyk), as in step 6 of module M00002.

## Further reactions
  alpha-D-Glucose 6-phosphate <=> beta-D-Glucose 6-phosphate (R02739, EC 5.3.1.9). Catalysed by glucose-6-phosphate isomerase: pgi.
  alpha-D-Glucose 6-phosphate <=> beta-D-Fructose 6-phosphate (R02740, EC 5.3.1.9). Catalysed by glucose-6-phosphate isomerase: pgi.

## Modules complete in this genome
  Glycolysis, core module involving three-carbon compounds (M00002)
  Pyruvate oxidation, pyruvate => acetyl-CoA (M00307)
